Notch signaling pathway - Dromaius novaehollandiae (emu)
KEGG pathway dne04330
Organism: Dromaius novaehollandiae (emu) (Eukaryotes > Animals > Birds > Palaeognathae)
The steps and any description are KEGG's general ones. This genome's genes are matched to them by orthology.
Class: Environmental Information Processing > Signal transduction

The Notch signaling pathway is an evolutionarily conserved, intercellular signaling mechanism essential for proper embryonic development in all metazoan organisms in the Animal kingdom. The Notch proteins (Notch1-Notch4 in vertebrates) are single-pass receptors that are activated by the Delta (or Delta-like) and Jagged/Serrate families of membrane-bound ligands. They are transported to the plasma membrane as cleaved, but otherwise intact polypeptides. Interaction with ligand leads to two additional proteolytic cleavages that liberate the Notch intracellular domain (NICD) from the plasma membrane. The NICD translocates to the nucleus, where it forms a complex with the DNA binding protein CSL, displacing a histone deacetylase (HDAc)-co-repressor (CoR) complex from CSL. Components of an activation complex, such as MAML1 and histone acetyltransferases (HATs), are recruited to the NICD-CSL complex, leading to the transcriptional activation of Notch target genes.

Interactions and regulation (reference wiring, genes placed by orthology):
- Key: -> activation, -| inhibition, => induced expression, =| repressed expression, --- binding, -+- dissociation, ..> indirect effect, -/- lost interaction, ... state change.
- MFNG/RFNG/LFNG -> NOTCH1/NOTCH2 (inhibition)
- NOTCH1/NOTCH2 -> DTX2 group (DTX2, DTX3L, DTX4, DTX1)
- NOTCH1/NOTCH2 is linked to RBPJL/RBPJ via Notch intracellular domain
- RBPJL/RBPJ => HES1/HES4/112981118 [HES5]; HEYL/HEY1/HEY2; NRARP
- RBPJL/RBPJ --- SNW1
- DLL4/DLL1 -> NOTCH1/NOTCH2
- JAG1/JAG2 -> NOTCH1/NOTCH2 (inhibition)
- ADAM17 -> NOTCH1/NOTCH2
- NUMB -| NOTCH1/NOTCH2
- ITCH -| NOTCH1/NOTCH2 (ubiquitination)
- the complex of APH1A/112991931 [APH1] + PSEN1/PSEN2 + NCSTN -> NOTCH1/NOTCH2
- the complex of EP300 group (EP300, CREBBP, KAT2B, KAT2A) + MAML3/MAML2/MAML1 -> RBPJL/RBPJ
- DVL3/DVL1 -| NOTCH1/NOTCH2
- SPEN -| RBPJL/RBPJ
- the complex of HDAC1/HDAC2 + CTBP1/CTBP2/112994156 [CTBP] -| RBPJL/RBPJ
- HES1/HES4 -| RBPJL/RBPJ
- HDAC1/HDAC2 -| RBPJL/RBPJ
- the complex of HDAC1/HDAC2 + CIRSR + NCOR2 -| RBPJL/RBPJ
- NRARP -| RBPJL/RBPJ
- ATXN1L/ATXN1 -| RBPJL/RBPJ

Genes:
- DVL3 (112980173): segment polarity protein dishevelled [K02353]
- DVL1 (112983475): segment polarity protein dishevelled [K02353]
- NOTCH1 (112979887): Notch 1 [K02599]
- CTBP1 (112990748): C-terminal-binding protein 1 isoform X1 [K04496; EC 1.1.1.428]
- CTBP2 (112992694): C-terminal-binding protein 2 isoform X1 [K04496; EC 1.1.1.428]
- 112994156: C-terminal-binding protein 2-like [K04496; EC 1.1.1.428]
- EP300 (112984045): histone acetyltransferase p300 [K04498; EC 2.3.1.48]
- CREBBP (112986891): CREB-binding protein isoform X1 [K04498; EC 2.3.1.48]
- PSEN1 (112980673): presenilin-1 isoform X1 [K04505; EC 3.4.23.-]
- PSEN2 (112980049): presenilin-2 [K04522; EC 3.4.23.-]
- ITCH (112992572): E3 ubiquitin-protein ligase Itchy homolog [K05632; EC 2.3.2.26]
- MFNG (112990701): beta-1,3-N-acetylglucosaminyltransferase manic fringe [K05948; EC 2.4.1.222]
- RFNG (112990972): beta-1,3-N-acetylglucosaminyltransferase radical fringe [K05948; EC 2.4.1.222]
- LFNG (112992921): beta-1,3-N-acetylglucosaminyltransferase lunatic fringe [K05948; EC 2.4.1.222]
- DLL4 (112980742): delta [K06051]
- DLL1 (112993514): delta [K06051]
- JAG1 (112980092): protein jagged-1 [K06052]
- RBPJL (112979086): recombining binding protein suppressor of hairless-like protein [K06053]
- RBPJ (112995472): recombining binding protein suppressor of hairless isoform X1 [K06053]
- HES1 (112981670): transcription factor HES-1 isoform X1 [K06054]
- HES4 (112983470): transcription factor HES-1-like [K06054]
- 112981118: transcription factor HES-5-like [K06055]
- NUMB (112980719): protein numb homolog isoform X1 [K06057]
- DTX2 (112987373): probable E3 ubiquitin-protein ligase DTX2 isoform X1 [K06058; EC 2.3.2.27]
- DTX3L (112988523): E3 ubiquitin-protein ligase DTX3L [K06058; EC 2.3.2.27]
- DTX4 (112991704): E3 ubiquitin-protein ligase DTX4 [K06058; EC 2.3.2.27]
- DTX1 (112994664): E3 ubiquitin-protein ligase DTX1 [K06058; EC 2.3.2.27]
- ADAM17 (112981540): disintegrin and metalloproteinase domain-containing protein 17 [K06059; EC 3.4.24.86]
- MAML3 (112986719): mastermind [K06061]
- MAML2 (112988570): mastermind [K06061]
- MAML1 (112996910): mastermind [K06061]
- KAT2B (112985291): histone acetyltransferase KAT2B isoform X1 [K06062; EC 2.3.1.48]
- KAT2A (112992602): histone acetyltransferase KAT2A isoform X1 [K06062; EC 2.3.1.48]
- SNW1 (112995407): SNW domain-containing protein 1 [K06063]
- NCOR2 (112991775): nuclear receptor co-repressor 2 [K06065]
- CIRSR (112979021): CBF1 interacting corepressor [K06066]
- HDAC1 (112982068): histone deacetylase 1 [K06067; EC 3.5.1.98]
- HDAC2 (112997477): histone deacetylase 2 [K06067; EC 3.5.1.98]
- NCSTN (112993057): nicastrin [K06171]
- 112991931: gamma-secretase subunit APH-1 [K06172]
- APH1A (112993443): gamma-secretase subunit APH-1 [K06172]
- HEYL (112982036): LOW QUALITY PROTEIN: hairy/enhancer-of-split related with YRPW motif-like protein [K09091]
- HEY1 (112983529): hairy/enhancer-of-split related with YRPW motif protein 1 [K09091]
- HEY2 (112986072): hairy/enhancer-of-split related with YRPW motif protein 2 [K09091]
- NOTCH2 (112997366): Notch 2 [K20994]
- JAG2 (112991661): jagged-2 [K21635]
- ATXN1L (112985568): ataxin-1 [K23616]
- ATXN1 (112990991): ataxin-1 [K23616]
- SPEN (112993478): Msx2-interacting protein [K25100]
- NRARP (112986790): Notch-regulated ankyrin repeat-containing protein [K26480]
